Inorganic Ion Transport and Metabolism in Corynebacterium fournierii Marseille P2948
Subsystem of EMBL GEMs Corynebacterium fournierii Marseille P2948, a genome-scale metabolic model of Corynebacterium fournierii Marseille P2948. It holds 37 reactions and 10 genes.
The model file names no subsystems; reactions are grouped by the subsystem or pathway that their identifiers have in BiGG, VMH, KEGG or MetaCyc, so a group may be only a fragment of its pathway.

1. Glycosyl transferase
   Enterochelin + UDPglucose -> H+ + UDP + Enterobactin monoglycosylated  (cytosol)

2. Glycosyl transferase
   UDPglucose + Enterobactin monoglycosylated -> H+ + UDP + Salmochelin-S4  (cytosol)

3. Mercury (Hg+2) ABC transporter (periplasm)
   ATP [cytosol] + H2O [cytosol] + Hg2+ [cytosol] -> ADP [cytosol] + H+ [cytosol] + Phosphate [cytosol] + Hg2+ [periplasm]
   Genes: WP_085957694.1

4. Mercury (Hg+2) transport out via proton antiport (periplasm)
   Hg2+ [cytosol] + H+ [periplasm] -> H+ [cytosol] + Hg2+ [periplasm]
   Genes: WP_085957782.1

5. Magnesium (Mg+2) ABC transporter (ubtake, periplasm), EC 3.6.3.2
   ATP [cytosol] + H2O [cytosol] + Magnesium [periplasm] -> ADP [cytosol] + H+ [cytosol] + Magnesium [cytosol] + Phosphate [cytosol]
   Genes: WP_085956976.1

6. Ammonia reversible transport (periplasm)
   Ammonium [periplasm] <-> Ammonium [cytosol]
   Genes: none (spontaneous)

7. Nitrite transport in via proton symport, reversible (periplasm)
   H+ [periplasm] + Nitrite [periplasm] <-> H+ [cytosol] + Nitrite [cytosol]
   Genes: WP_085956796.1

8. O2 transport via diffusion (periplasm)
   O2 [periplasm] <-> O2 [cytosol]
   Genes: none (spontaneous)

9. Phosphate reversible transport via symport (periplasm)
   H+ [periplasm] + Phosphate [periplasm] <-> H+ [cytosol] + Phosphate [cytosol]

10. Salmochelin s2 Fe III import
   H+ [periplasm] + Salmochelin-S2-Fe-III [extracellular space] -> H+ [cytosol] + Salmochelin-S2-Fe-III [periplasm]

11. Salmochelin s2 Fe III transport via ABC system periplasm
   ATP [cytosol] + H2O [cytosol] + Salmochelin-S2-Fe-III [periplasm] -> ADP [cytosol] + H+ [cytosol] + Phosphate [cytosol] + Salmochelin-S2-Fe-III [cytosol]

12. Salmochelin s2 Fe III reduction and offloading
   Reduced FMN + 2 Salmochelin-S2-Fe-III -> 2 Fe2+ + FMN + 2 H+ + 2 Salmochelin-S2  (cytosol)

13. Iron (Fe+2) transport out via proton antiport (periplasm)
   Fe2+ [cytosol] + H+ [periplasm] -> H+ [cytosol] + Fe2+ [periplasm]
   Genes: WP_085957782.1

14. Iron (II) transport via ABC system (periplasm)
   ATP [cytosol] + H2O [cytosol] + Fe2+ [periplasm] -> ADP [cytosol] + Fe2+ [cytosol] + H+ [cytosol] + Phosphate [cytosol]
   Genes: WP_085956663.1 or WP_085956705.1 or WP_085957996.1

15. Iron (+2) transport in via permease (no H+)
   Fe2+ [periplasm] -> Fe2+ [cytosol]
   Genes: WP_085957319.1

16. Ferroxidase, EC 1.16.3.1
   4 Fe2+ + 4 H+ + O2 -> 4 Fe3+ + 2 H2O  (periplasm)
   Genes: WP_085957443.1

17. Salmochelin s2 hydrolase
   H2O + Salmochelin-S2 -> Salmochelin-S1 + Salmochelin-SX  (cytosol)

18. Salmochelin s1 hydrolase
   H2O + Salmochelin-S1 -> 2,3-dihydroxybenzoylserine + Salmochelin-SX  (cytosol)

19. Salmochelin S4 Fe III transport via ABC system periplasm
   ATP [cytosol] + H2O [cytosol] + Salmochelin-S4-Fe-III [periplasm] -> ADP [cytosol] + H+ [cytosol] + Phosphate [cytosol] + Salmochelin-S4-Fe-III [cytosol]

20. Salmochelin S4 Fe III reduction Fe III unloading
   Reduced riboflavin + 2 Salmochelin-S4-Fe-III -> 2 Fe2+ + 2 H+ + Riboflavin + 2 Salmochelin-S4  (cytosol)

21. Salmochelin S4 transport secretion periplasm
   H+ [periplasm] + Salmochelin-S4 [periplasm] -> H+ [cytosol] + Salmochelin-S4 [extracellular space]

22. Cadmium (Cd+2) ABC transporter (periplasm), EC 3.6.3.46
   ATP [cytosol] + Cadmium [cytosol] + H2O [cytosol] -> ADP [cytosol] + H+ [cytosol] + Phosphate [cytosol] + Cadmium [periplasm]
   Genes: WP_085957694.1

23. Cadmium (+2) transport in via permease (no H+)
   Cadmium [periplasm] -> Cadmium [cytosol]
   Genes: WP_085957319.1

24. Cadmium (Cd+2) transport out via proton antiport (periplasm)
   Cadmium [cytosol] + H+ [periplasm] -> H+ [cytosol] + Cadmium [periplasm]
   Genes: WP_085956570.1 or WP_085957782.1

25. Cobalt (Co+2) ABC transporter (periplasm)
   ATP [cytosol] + Co2+ [cytosol] + H2O [cytosol] -> ADP [cytosol] + H+ [cytosol] + Phosphate [cytosol] + Co2+ [periplasm]
   Genes: WP_085957694.1

26. Cobalt transport in via permease (no H+)
   Co2+ [periplasm] -> Co2+ [cytosol]
   Genes: WP_085957319.1

27. Cobalt (Co+2) transport out via proton antiport (periplasm)
   Co2+ [cytosol] + H+ [periplasm] -> H+ [cytosol] + Co2+ [periplasm]
   Genes: WP_085956570.1 or WP_085957782.1

28. Copper (Cu+2) ABC transporter (periplasm), EC 3.6.3.4
   ATP [cytosol] + Cu2+ [cytosol] + H2O [cytosol] -> ADP [cytosol] + H+ [cytosol] + Phosphate [cytosol] + Cu2+ [periplasm]
   Genes: WP_085957694.1

29. Copper transport in via permease (no H+)
   Cu2+ [periplasm] -> Cu2+ [cytosol]
   Genes: WP_085957319.1

30. Manganese (Mn+2) transport out via proton antiport (periplasm)
   Mn2+ [cytosol] + H+ [periplasm] -> H+ [cytosol] + Mn2+ [periplasm]
   Genes: WP_085956570.1 or WP_085957782.1

31. Manganese transport in via permease (no H+)
   Mn2+ [periplasm] -> Mn2+ [cytosol]
   Genes: WP_085957319.1

32. Nickle (Ni+2) ABC transporter (periplasm), EC 3.6.3.24
   ATP [cytosol] + H2O [cytosol] + Nickel [cytosol] -> ADP [cytosol] + H+ [cytosol] + Phosphate [cytosol] + Nickel [periplasm]
   Genes: WP_085957694.1

33. Nickel transport via ABC system (uptake, periplasm), EC 3.6.3.24
   ATP [cytosol] + H2O [cytosol] + Nickel [periplasm] -> ADP [cytosol] + H+ [cytosol] + Nickel [cytosol] + Phosphate [cytosol]

34. Nickle (Ni+2) transport out via proton antiport (periplasm)
   Nickel [cytosol] + H+ [periplasm] -> H+ [cytosol] + Nickel [periplasm]
   Genes: WP_085956570.1 or WP_085957782.1

35. Zinc (Zn+2) ABC transporter, efflux (periplasm), EC 3.6.3.5
   ATP [cytosol] + H2O [cytosol] + Zinc [cytosol] -> ADP [cytosol] + H+ [cytosol] + Phosphate [cytosol] + Zinc [periplasm]
   Genes: WP_085957694.1

36. Zinc transport in via permease (no H+)
   Zinc [periplasm] -> Zinc [cytosol]
   Genes: WP_085957319.1

37. Zinc (Zn+2) transport out via proton antiport (periplasm)
   Zinc [cytosol] + H+ [periplasm] -> H+ [cytosol] + Zinc [periplasm]
   Genes: WP_085956570.1 or WP_085957782.1